Organism: Psychrobacter nivimaris. Proteins placed by automatic annotation (unreviewed entries).

Sub-pathway: D-ribose 5-phosphate from D-ribulose 5-phosphate (non-oxidative stage)
Step 1 of 1: ribose-5-phosphate isomerase (EC 5.3.1.6). Genes: rpiA (FQV37_1249, A0A6N7BW72)
  aldehydo-D-ribose 5-phosphate = D-ribulose 5-phosphate [RHEA:14657]

Sub-pathway: D-glyceraldehyde 3-phosphate and beta-D-fructose 6-phosphate from D-ribose 5-phosphate and D-xylulose 5-phosphate (non-oxidative stage)
Step 2 of 3: transaldolase (EC 2.2.1.2). Genes: FQV37_546 (A0A6N7C238)
  D-sedoheptulose 7-phosphate + D-glyceraldehyde 3-phosphate = D-erythrose 4-phosphate + beta-D-fructose 6-phosphate [RHEA:17053]

Pathway: pentose phosphate pathway (carbohydrate degradation) in Psychrobacter nivimaris.
